Clusters of the STRING functional association network
Organism: Methanoculleus bourgensis MS2

Mixed, incl. Sm domain, and EF-G domain III/V-like: BN140_RS00150, BN140_RS00555, BN140_RS03165, fusA, hel308
Cupin 2, conserved barrel, and Protein of unknown function DUF2115: BN140_RS11235, BN140_RS11240, BN140_RS11245, BN140_RS11250, BN140_RS11255
Mixed, incl. Rubredoxin-like domain, and Rubredoxin-oxygen oxidoreductase: BN140_RS00455, BN140_RS01080, ablB, BN140_RS01660, BN140_0369, ahpC, BN140_RS01935, ftrB, BN140_RS02995, BN140_RS04855, BN140_RS04860, BN140_RS04865, sugE, BN140_RS05840, encB, BN140_RS05880, BN140_1184, BN140_RS05890, BN140_RS05905, BN140_RS05910, BN140_RS07825, BN140_RS09965, BN140_RS10220, BN140_RS12540, BN140_RS12785, BN140_RS12790, BN140_RS12795
Rubredoxin-like domain, and Rubredoxin-oxygen oxidoreductase: BN140_RS00455, BN140_RS01660, BN140_RS01935, ftrB, BN140_RS07825, BN140_RS09965, BN140_RS10220, BN140_RS12540, BN140_RS12785, BN140_RS12790, BN140_RS12795
Rubredoxin-like domain: BN140_RS00455, BN140_RS01935, BN140_RS07825, BN140_RS10220, BN140_RS12540
Mixed, incl. Radical SAM, and Cellular iron ion homeostasis: BN140_RS01080, ablB, BN140_RS02995, BN140_RS04855, BN140_RS04860, BN140_RS04865, encB, BN140_RS05880, BN140_1184, BN140_RS05890, BN140_RS05905, BN140_RS05910
Mixed, incl. Fermentation, and Creatinase/Aminopeptidase P/Spt16, N-terminal: BN140_RS01080, ablB, BN140_RS02995, BN140_RS04855, BN140_RS04860, BN140_RS04865
Mixed, incl. Cellular iron ion homeostasis, and Rotamase: encB, BN140_RS05880, BN140_1184, BN140_RS05890, BN140_RS05905, BN140_RS05910
Mixed, incl. S-adenosyl-L-methionine-dependent methyltransferase superfamily, and Methanogenesis, from acetate: BN140_RS00045, BN140_RS00050, BN140_RS00055, BN140_RS00065, BN140_RS00070, BN140_RS14710, BN140_RS13695, BN140_RS00090, acr3, BN140_RS00100, BN140_RS00105, troA, BN140_RS00115, pflX1, pflA, BN140_RS02800, BN140_RS02805, BN140_RS06830, BN140_RS06905, BN140_RS06910, cooC, BN140_RS06920, BN140_RS07490, BN140_RS07495, BN140_RS07500, BN140_RS07505, BN140_RS10285, BN140_RS10290, corA-2, acsF, BN140_RS11770, acsC, acsD, acsB, BN140_RS11965, BN140_RS12640, BN140_RS14455
Mixed, incl. Methanogenesis, from acetate, and S-adenosyl-L-methionine-dependent methyltransferase superfamily: troA, BN140_RS00115, pflX1, pflA, BN140_RS02800, BN140_RS02805, BN140_RS06830, BN140_RS06905, BN140_RS06910, cooC, BN140_RS06920, BN140_RS10285, BN140_RS10290, corA-2, acsF, BN140_RS11770, acsC, acsD, acsB, BN140_RS11965, BN140_RS12640, BN140_RS14455
Mixed, incl. Methyltransferase domain, and AmmeMemoRadiSam system radical SAM enzyme: troA, BN140_RS00115, pflX1, pflA, BN140_RS02800, BN140_RS02805, BN140_RS06830, BN140_RS10285, BN140_RS10290, BN140_RS11965, BN140_RS12640, BN140_RS14455
AmmeMemoRadiSam system radical SAM enzyme, and Methyltransferase type 11: troA, BN140_RS00115, pflX1, pflA, BN140_RS06830, BN140_RS14455
Mixed, incl. Methyltransferase domain, and Putative heavy-metal chelation: BN140_RS02800, BN140_RS02805, BN140_RS10285, BN140_RS10290, BN140_RS11965, BN140_RS12640
Mixed, incl. Methanogenesis, from acetate, and Regulation of cell division: BN140_RS06905, BN140_RS06910, cooC, BN140_RS06920, corA-2, acsF, BN140_RS11770, acsC, acsD, acsB
Methanogenesis, from acetate, and Anion-transporting ATPase: acsF, BN140_RS11770, acsC, acsD, acsB
Transcription, DNA-templated: rpoB2, rpoB1, rpoA1, rpoA2, nusA-2, rpoF, tfb, rpoD, rpoP, BN140_RS04230, tbp, tbpE, BN140_RS06825, rpoE1, tfeA, tfs
Mixed, incl. DGC domain, and Predicted permease: BN140_RS00045, BN140_RS00050, BN140_RS00055, BN140_RS00065, BN140_RS00070, BN140_RS14710, BN140_RS13695, BN140_RS00090, acr3, BN140_RS00100, BN140_RS00105
Mixed, incl. DGC domain, and Predicted permease: BN140_RS00050, BN140_RS00055, BN140_RS00065, BN140_RS00070, BN140_RS14710
Mixed, incl. DGC domain, and Predicted permease: BN140_RS13695, BN140_RS00090, acr3, BN140_RS00100, BN140_RS00105
Mostly uncharacterized, incl. Monooxygenase, and Calcium ion binding: BN140_RS00225, lon1, BN140_RS00235, BN140_RS00240, BN140_RS00245, BN140_RS05845, BN140_RS06675, BN140_RS06680, BN140_RS13950, BN140_2436, BN140_RS12085, BN140_RS12090, BN140_RS12095, BN140_3005
Mixed, incl. Monooxygenase, and Calcium ion binding: BN140_RS05845, BN140_RS06675, BN140_RS06680, BN140_RS13950, BN140_2436, BN140_RS12085, BN140_RS12090, BN140_RS12095
Mixed, incl. Subunit ChlI of Mg-chelatase, and Reprolysin family propeptide: BN140_RS00225, lon1, BN140_RS00235, BN140_RS00240, BN140_RS00245, BN140_3005
Basal transcription factors, and RNA polymerase, RBP11-like subunit: tfb, rpoD, rpoP, tfeA, tfs
Mixed, incl. Cilium, and Bacterial chemotaxis: BN140_RS03375, BN140_RS06140, BN140_RS13105, BN140_RS06355, cheW, cheR, BN140_RS09135, BN140_RS09140, minD3, BN140_RS09150, BN140_RS09155, BN140_RS09170, BN140_RS09175, BN140_RS09385, cheD, cheC, cheA, cheB, cheY, BN140_RS09415, BN140_RS09420, flaJ3, flaI, flaH, flaF, flaG, BN140_RS09450, flaB1, flaB2, BN140_RS09465, BN140_RS09470, BN140_RS14745, BN140_RS09900, BN140_RS10040, BN140_RS10050, flaB
Cilium, and Bacterial chemotaxis: BN140_RS03375, BN140_RS06355, cheW, cheR, BN140_RS09385, cheD, cheC, cheA, cheB, cheY, BN140_RS09415, BN140_RS09420, flaJ3, flaI, flaH, flaF, flaG, BN140_RS09450, flaB1, flaB2, BN140_RS09465, BN140_RS09470, BN140_RS10040, BN140_RS10050, flaB
Bacterial chemotaxis, and Cilium: BN140_RS03375, BN140_RS06355, cheW, cheR, BN140_RS09385, cheD, cheC, cheA, cheB, cheY, BN140_RS09415, BN140_RS09420, flaJ3, flaI, flaH, flaF, flaG, BN140_RS09450, flaB1, flaB2
Bacterial chemotaxis: BN140_RS03375, BN140_RS06355, cheW, cheR, BN140_RS09385, cheD, cheC, cheA, cheB, cheY
Bacterial chemotaxis: cheD, cheC, cheA, cheB, cheY
Cilium: BN140_RS09415, BN140_RS09420, flaJ3, flaI, flaH, flaF, flaG, BN140_RS09450, flaB1, flaB2
Cilium: flaJ3, flaI, flaH, flaF, flaG
Mixed, incl. Roadblock/LC7 domain, and ATP binding protein MinD/FleN: BN140_RS09135, BN140_RS09140, minD3, BN140_RS09150, BN140_RS09155, BN140_RS09170, BN140_RS09175
Mixed, incl. Vitamin B6 metabolism, and Regulation of secretion: BN140_RS03435, BN140_RS03440, BN140_RS03445, thrC3, BN140_RS03460, BN140_RS03465, BN140_RS03450
4-hydroxyproline catabolic process, and Flavoprotein: BN140_RS06705, ubiD, ubiX, BN140_RS06720, BN140_RS10210
Mixed, incl. Serpin domain, and ADP-ribosylglycohydrolase: BN140_RS00355, BN140_RS00360, BN140_RS00365, BN140_RS00375, BN140_RS02095, BN140_RS02100, BN140_RS02110
RNA polymerase: rpoB2, rpoB1, rpoA1, rpoA2, nusA-2, rpoF, BN140_RS06825, rpoE1
Mixed, incl. Phenylalanine metabolism, and Oxidoreductase molybdopterin binding domain: BN140_RS13080, BN140_RS05610, BN140_RS13085, BN140_RS05620, BN140_RS05625, BN140_RS05630, paaK, paaK2, BN140_RS05650, BN140_RS11855, BN140_RS11860, BN140_RS11875, BN140_RS11880
Mixed, incl. Oxidoreductase molybdopterin binding domain, and Fibronectin type 3 domain: BN140_RS13080, BN140_RS05610, BN140_RS13085, BN140_RS05620, BN140_RS05625, BN140_RS05630
Mostly uncharacterized, incl. Six-bladed beta-propeller, TolB-like, and Hemerythrin-like: BN140_RS14360, BN140_RS01235, BN140_RS01805, BN140_RS01810, BN140_RS01990, BN140_RS02810, BN140_RS02815, BN140_RS02820, BN140_RS02835, BN140_RS03110, BN140_RS03115, BN140_RS03130, BN140_RS03135, tolB, BN140_RS13805, BN140_RS03500, BN140_RS03525, BN140_RS03530, BN140_RS03545, BN140_RS03560, BN140_RS04655, BN140_RS13365, BN140_RS05135, BN140_1076, BN140_RS05385, BN140_RS05530, BN140_RS05535, BN140_RS05540, BN140_RS05545, BN140_RS06670, BN140_RS06925, BN140_RS06935, BN140_RS06940, BN140_RS06945, BN140_RS06950, BN140_RS08980, BN140_RS09340, BN140_RS13645, BN140_RS11310, BN140_RS11415, BN140_RS12060, BN140_RS12280, BN140_RS13210, BN140_RS13215, BN140_RS13220, BN140_RS12670, BN140_RS12675, BN140_RS12680, BN140_RS12685, BN140_RS12690, BN140_RS12710, BN140_RS12715, BN140_RS12725, BN140_RS12730, BN140_RS12735
Mixed, incl. Hemerythrin-like, and Protein of unknown function DUF2795: BN140_RS14360, BN140_RS01235, BN140_RS02810, BN140_RS02815, BN140_RS02820, BN140_RS02835, tolB, BN140_RS13805, BN140_RS03500, BN140_RS04655, BN140_RS13365, BN140_RS05135, BN140_1076, BN140_RS05385, BN140_RS05530, BN140_RS05535, BN140_RS05540, BN140_RS06670, BN140_RS06925, BN140_RS06935, BN140_RS06940, BN140_RS06945, BN140_RS06950, BN140_RS08980, BN140_RS09340, BN140_RS13645, BN140_RS11310, BN140_RS11415, BN140_RS12280
Mixed, incl. Hemerythrin-like, and Protein of unknown function DUF2795: BN140_RS14360, BN140_RS01235, BN140_RS02810, BN140_RS02815, BN140_RS02820, BN140_RS02835, BN140_RS04655, BN140_RS13365, BN140_RS05135, BN140_1076, BN140_RS06670, BN140_RS06925, BN140_RS06935, BN140_RS06940, BN140_RS06945, BN140_RS06950, BN140_RS08980, BN140_RS09340, BN140_RS13645, BN140_RS11310, BN140_RS11415, BN140_RS12280
